UDP-alpha-D-glucuronate biosynthesis in Halopelagius inordinatus

Class: Nucleotide-sugar biosynthesis. Proteins placed by automatic annotation (unreviewed entries).

Sub-pathway: UDP-alpha-D-glucuronate from UDP-alpha-D-glucose
Step 1 of 1: UDP-glucose 6-dehydrogenase (EC 1.1.1.22). Genes: SAMN04488063_1671 (A0A1I2PP32)
  UDP-alpha-D-glucose + 2 NAD(+) + H2O = UDP-alpha-D-glucuronate + 2 NADH + 3 H(+) [RHEA:23596]
